Pathway: Non-homologous end-joining - Salvelinus fontinalis (brook trout)
KEGG pathway sfon03450
Organism: Salvelinus fontinalis (brook trout) (Eukaryotes > Animals > Fishes > other Teleostei)
The steps and any description are KEGG's general ones. This genome's genes are matched to them by orthology.
Class: Genetic Information Processing > Replication and repair

Genes:
  dntt (129836154): (RefSeq) DNA nucleotidylexotransferase [K00977; EC 2.7.7.31]
  129853179: DNA nucleotidylexotransferase [K00977; EC 2.7.7.31]
  129835888: DNA polymerase lambda-like [K03512; EC 2.7.7.7, 4.2.99.-]
  polm (129818182): (RefSeq) DNA-directed DNA/RNA polymerase mu [K03513; EC 2.7.7.7]
  zgc:110269 (129814430): flap endonuclease-1 [K04799; EC 3.1.-.-]
  fen1 (129823028): flap endonuclease-1 [K04799; EC 3.1.-.-]
  prkdc (129823098): (RefSeq) DNA-dependent protein kinase catalytic subunit [K06642; EC 2.7.11.1]
  lig4 (129840604): (RefSeq) DNA ligase 4 [K10777; EC 6.5.1.1]
  mre11a (129846184): double-strand break repair protein MRE11 [K10865]
  rad50 (129821326): DNA repair protein RAD50 [K10866; EC 3.6.-.-]
  xrcc5 (129820677): ATP-dependent DNA helicase 2 subunit 2 [K10885]
  129853127: DNA-repair protein XRCC4 [K10886]
  xrcc4 (129863773): DNA-repair protein XRCC4 [K10886]
  nhej1 (129840356): non-homologous end-joining factor 1 [K10980]
